GDP-L-fucose biosynthesis via de novo pathway in Ooceraea biroi

Class: Nucleotide-sugar biosynthesis. Proteins placed by automatic annotation (unreviewed entries).

Other members. Genes: X777_01523 (A0A026WSU7), X777_03362 (A0A026X2L2)
